Energy Metabolism in Shewanella benthica KT99
Subsystem of EMBL GEMs Shewanella benthica KT99, a genome-scale metabolic model of Shewanella benthica KT99. It holds 5 reactions and 3 genes.
The model file names no subsystems; reactions are grouped by the subsystem or pathway that their identifiers have in BiGG, VMH, KEGG or MetaCyc, so a group may be only a fragment of its pathway.

1. Quinon:iron(III) oxidoreductase (FERIRDe)
   2 Fe3+ [extracellular space] + Ubiquinol [cytosol] => 2 Fe2+ [extracellular space] + 2 H+ [extracellular space] + Ubiquinone [cytosol]

2. NAD:FAD oxidoreductase (NADFADOR)
   FADH2 + 2 NAD+ + Ferredoxin (reduced form 4:2) <=> FAD + 2 NADH + Ferredoxin (oxidized form 4:2)  (cytosol)
   Genes: WP_005500837.1 and WP_005500838.1

3. Cytochrome-c oxidase (2 protons translocated) periplasm (CYOO2pp), EC 1.9.3.1
   4 H+ [cytosol] + 0.5 O2 [cytosol] + 2 Ferrocytochrome C [cytosol] => H2O [cytosol] + 2 H+ [periplasm] + 2 Ferricytochrome c [cytosol]

4. Cytochrome b Cytochrome c electron transfer (CYTBCYTC)
   Ferrocytochrome c C42H53FeN8O6S2 + Ferricytochrome c <=> Ferricytochrome b + Ferrocytochrome C  (cytosol)
   Genes: WP_005502933.1

5. Cytochrome b Menaquinone oxidoreductase (CYTBMQOR2pp)
   Menaquinol 8 [cytosol] + 2 Ferricytochrome b [cytosol] => Menaquinone 8 [cytosol] + 2 H+ [periplasm] + 2 Ferrocytochrome c C42H53FeN8O6S2 [cytosol]